# Arginine and proline metabolism - Primulina eburnea
KEGG pathway pebu00330
Organism: Primulina eburnea (Eukaryotes > Plants > Eudicots > African violet family)
Projected from a reference pathway through KEGG orthologs, so not all of it need apply to this organism.
Class: Metabolism > Amino acid metabolism

[Proline metabolism (module M00972, complete in this genome)]
Step 1: L-Ornithine <=> L-Glutamate 5-semialdehyde. L-Ornithine + 2-Oxoglutarate <=> L-Glutamate 5-semialdehyde + L-Glutamate (R00667, EC 2.6.1.13). Catalysed by ornithine--oxo-acid transaminase: 140836709, 140838687.
Step 2: L-Glutamate 5-semialdehyde <=> (S)-1-Pyrroline-5-carboxylate. L-Glutamate 5-semialdehyde <=> (S)-1-Pyrroline-5-carboxylate + H2O (R03314). Non-enzymatic.
Step 3: (S)-1-Pyrroline-5-carboxylate <=> L-Proline. L-Proline + NAD+ <=> (S)-1-Pyrroline-5-carboxylate + NADH + H+ (R01248, EC 1.5.1.2). Catalysed by pyrroline-5-carboxylate reductase: 140818512, 140818736. Alternatively: L-Proline + NADP+ <=> (S)-1-Pyrroline-5-carboxylate + NADPH + H+ (R01251, EC 1.5.1.2). Catalysed by pyrroline-5-carboxylate reductase: 140818512, 140818736.
Step 4: L-Proline => (S)-1-Pyrroline-5-carboxylate. L-Proline + Quinone <=> (S)-1-Pyrroline-5-carboxylate + Hydroquinone (R01253, EC 1.5.5.2). Catalysed by proline dehydrogenase: 140838031.

[Proline biosynthesis, glutamate => proline (module M00015, complete in this genome)]
Step 1: L-Glutamate => L-Glutamyl 5-phosphate. ATP + L-Glutamate <=> ADP + L-Glutamyl 5-phosphate (R00239, EC 2.7.2.11). Catalysed by delta-1-pyrroline-5-carboxylate synthetase: 140807000, 140828196.
Step 2: L-Glutamyl 5-phosphate => L-Glutamate 5-semialdehyde. L-Glutamate 5-semialdehyde + Orthophosphate + NADP+ <=> L-Glutamyl 5-phosphate + NADPH + H+ (R03313, EC 1.2.1.41). Catalysed by delta-1-pyrroline-5-carboxylate synthetase: 140807000, 140828196.
Step 3: L-Glutamate 5-semialdehyde <=> (S)-1-Pyrroline-5-carboxylate. L-Glutamate 5-semialdehyde <=> (S)-1-Pyrroline-5-carboxylate + H2O (R03314). Non-enzymatic.
Step 4: (S)-1-Pyrroline-5-carboxylate <=> L-Proline. Reaction R01251 (140818512, 140818736), as in step 3 of module M00972.

[Polyamine biosynthesis, arginine => agmatine => putrescine => spermidine (module M00133, partly present)]
Step 1: L-Arginine => Agmatine. L-Arginine <=> Agmatine + CO2 (R00566, EC 4.1.1.19). Catalysed by arginine decarboxylase: 140815059, 140822534, 140828127.
Step 2: Agmatine => Putrescine. Reaction R01157. No gene is listed for this step.
Step 3: New starting compound: S-Adenosyl-L-methionine => S-Adenosylmethioninamine. S-Adenosyl-L-methionine + H+ <=> S-Adenosylmethioninamine + CO2 (R00178, EC 4.1.1.50). Catalysed by S-adenosylmethionine decarboxylase: 140806215, 140812040, 140814300, 140837204, 140837942, 140840966.
Step 4: S-Adenosylmethioninamine + Putrescine => Spermidine. S-Adenosylmethioninamine + Putrescine <=> 5'-Methylthioadenosine + Spermidine (R01920, EC 2.5.1.16). Catalysed by spermidine synthase: 140807333, 140816658, 140826265.

[Further reactions]
  N4-Acetylaminobutanal => 4-Acetamidobutanoate. N4-Acetylaminobutanal + NAD+ + H2O <=> 4-Acetamidobutanoate + NADH + H+ (R05050, EC 1.2.1.3). Catalysed by aldehyde dehydrogenase (NAD+): 140806816, 140819682, 140822828, 140832861, 140832908, 140837425, 140840283; aldehyde dehydrogenase family 7 member A1: 140841197.
  L-Glutamate 5-semialdehyde => L-Glutamate. L-Glutamate 5-semialdehyde + NADP+ + H2O <=> L-Glutamate + NADPH + H+ (R13148, EC 1.2.1.88). Catalysed by 1-pyrroline-5-carboxylate dehydrogenase: 140803239.
  L-Arginine => L-Ornithine. L-Arginine + H2O <=> L-Ornithine + Urea (R00551, EC 3.5.3.1). Catalysed by arginase: 140842799.
  L-Arginine => N(omega)-Hydroxyarginine. L-Arginine + Oxygen + NADPH + H+ <=> N(omega)-Hydroxyarginine + NADP+ + H2O (R00558, EC 1.14.13.39). Catalysed by nitric oxide-associated protein 1, plant: 140804692.
  N(omega)-Hydroxyarginine => Nitric oxide. NADPH + 2 N(omega)-Hydroxyarginine + 2 Oxygen + H+ <=> NADP+ + 2 Nitric oxide + 2 L-Citrulline + 2 H2O (R00111, EC 1.14.13.39). Catalysed by nitric oxide-associated protein 1, plant: 140804692.
  4-Guanidinobutanamide => 4-Guanidinobutanoate. 4-Guanidinobutanamide + H2O <=> 4-Guanidinobutanoate + Ammonia (R03180, EC 3.5.1.4). Catalysed by amidase: 140807149, 140812340.
  Agmatine => N-Carbamoylputrescine. Agmatine + H2O <=> N-Carbamoylputrescine + Ammonia (R01416, EC 3.5.3.12). Catalysed by agmatine deiminase: 140823186.
  N-Carbamoylputrescine => Putrescine. N-Carbamoylputrescine + H2O <=> Putrescine + CO2 + Ammonia (R01152, EC 3.5.1.53). Catalysed by N-carbamoylputrescine amidase: 140834079.
  4-Aminobutyraldehyde => 4-Aminobutanoate. 4-Aminobutyraldehyde + NADP+ + H2O <=> 4-Aminobutanoate + NADPH + H+ (R01986, EC 1.2.1.3). Catalysed by aldehyde dehydrogenase (NAD+): 140806816, 140819682, 140822828, 140832861, 140832908, 140837425, 140840283; aldehyde dehydrogenase family 7 member A1: 140841197.
  4-Aminobutyraldehyde => 4-Aminobutanoate. 4-Aminobutyraldehyde + NAD+ + H2O <=> 4-Aminobutanoate + NADH + H+ (R02549, EC 1.2.1.3). Catalysed by aldehyde dehydrogenase (NAD+): 140806816, 140819682, 140822828, 140832861, 140832908, 140837425, 140840283; aldehyde dehydrogenase family 7 member A1: 140841197.
  Spermidine => 4-Aminobutyraldehyde. Spermidine + Oxygen + H2O <=> 1,3-Diaminopropane + 4-Aminobutyraldehyde + Hydrogen peroxide (R01914, EC 1.5.3.14). Catalysed by polyamine oxidase: 140812859, 140812862.
  Spermine => Spermidine. Spermine + Oxygen + H2O <=> Spermidine + 3-Aminopropanal + Hydrogen peroxide (R09076, EC 1.5.3.16, 1.5.3.17). Catalysed by spermine oxidase: 140818473, 140818544, 140825874; polyamine oxidase: 140812859, 140812862; polyamine oxidase: 140808784, 140811963, 140826363, 140841665.
  Spermidine => Putrescine. Spermidine + Oxygen + H2O <=> Putrescine + 3-Aminopropanal + Hydrogen peroxide (R09077, EC 1.5.3.17). Catalysed by polyamine oxidase: 140808784, 140811963, 140826363, 140841665.
  L-Glutamate 5-semialdehyde => L-Glutamate. L-Glutamate 5-semialdehyde + NAD+ + H2O <=> L-Glutamate + NADH + H+ (R00245, EC 1.2.1.88). Catalysed by 1-pyrroline-5-carboxylate dehydrogenase: 140803239.
  (S)-1-Pyrroline-5-carboxylate => L-Glutamate. (S)-1-Pyrroline-5-carboxylate + NAD+ + 2 H2O <=> L-Glutamate + NADH + H+ (R00707, EC 1.2.1.88). Catalysed by 1-pyrroline-5-carboxylate dehydrogenase: 140803239.
  L-Proline => Hydroxyproline. L-Proline + 2-Oxoglutarate + Oxygen <=> Hydroxyproline + Succinate + CO2 (R01252, EC 1.14.11.2). Catalysed by prolyl 4-hydroxylase: 140806290, 140813131, 140816386, 140820027, 140821787, 140826375, 140832114, 140833014, 140833068, 140836362, 140837352, 140837354, 140838248.
  L-1-Pyrroline-3-hydroxy-5-carboxylate => Hydroxyproline. Hydroxyproline + NAD+ <=> L-1-Pyrroline-3-hydroxy-5-carboxylate + NADH + H+ (R03291, EC 1.5.1.2). Catalysed by pyrroline-5-carboxylate reductase: 140818512, 140818736.
  L-1-Pyrroline-3-hydroxy-5-carboxylate => Hydroxyproline. Hydroxyproline + NADP+ <=> L-1-Pyrroline-3-hydroxy-5-carboxylate + NADPH + H+ (R03293, EC 1.5.1.2). Catalysed by pyrroline-5-carboxylate reductase: 140818512, 140818736.
  L-4-Hydroxyglutamate semialdehyde => L-erythro-4-Hydroxyglutamate. L-erythro-4-Hydroxyglutamate + NADH + H+ <=> L-4-Hydroxyglutamate semialdehyde + NAD+ + H2O (R05051, EC 1.2.1.88). Catalysed by 1-pyrroline-5-carboxylate dehydrogenase: 140803239.
  L-erythro-4-Hydroxyglutamate => (4R)-4-Hydroxy-2-oxoglutarate. L-erythro-4-Hydroxyglutamate + 2-Oxoglutarate <=> (4R)-4-Hydroxy-2-oxoglutarate + L-Glutamate (R05052, EC 2.6.1.1). Catalysed by aspartate aminotransferase, chloroplastic: 140824972; aspartate aminotransferase, cytoplasmic: 140811780, 140814081; aspartate aminotransferase, mitochondrial: 140838554.
  L-1-Pyrroline-3-hydroxy-5-carboxylate => L-erythro-4-Hydroxyglutamate. L-1-Pyrroline-3-hydroxy-5-carboxylate + NAD+ + 2 H2O <=> L-erythro-4-Hydroxyglutamate + NADH + H+ (R04444, EC 1.2.1.88). Catalysed by 1-pyrroline-5-carboxylate dehydrogenase: 140803239.
  L-1-Pyrroline-3-hydroxy-5-carboxylate => L-erythro-4-Hydroxyglutamate. L-1-Pyrroline-3-hydroxy-5-carboxylate + NADP+ + 2 H2O <=> L-erythro-4-Hydroxyglutamate + NADPH + H+ (R04445, EC 1.2.1.88). Catalysed by 1-pyrroline-5-carboxylate dehydrogenase: 140803239.
  1-Pyrroline-2-carboxylate => L-Proline. L-Proline + NAD+ <=> 1-Pyrroline-2-carboxylate + NADH + H+ (R01246, EC 1.5.1.1). Catalysed by 1-piperideine-2-carboxylate/1-pyrroline-2-carboxylate reductase [NAD(P)H]: 140817042.
  1-Pyrroline-2-carboxylate => L-Proline. L-Proline + NADP+ <=> 1-Pyrroline-2-carboxylate + NADPH + H+ (R01249, EC 1.5.1.1). Catalysed by 1-piperideine-2-carboxylate/1-pyrroline-2-carboxylate reductase [NAD(P)H]: 140817042.
  Peptide => L-Proline. Peptide + H2O <=> L-Proline + Peptide (R00135, EC 3.4.11.5). Catalysed by proline iminopeptidase: 140826943.

[Modules complete in this genome]
  Proline biosynthesis, glutamate => proline (M00015)
  Proline degradation, proline => glutamate (M00970)
  Proline metabolism (M00972)
